Spermidine biosynthesis in Marinobacter adhaerens HP15

Class: Amine and polyamine biosynthesis. Proteins placed by automatic annotation (unreviewed entries).

Sub-pathway: spermidine from putrescine
Step 1 of 1: spermidine synthase (EC 2.5.1.16). Genes: speE (HP15_273, E4PKZ5)
  S-adenosyl 3-(methylsulfanyl)propylamine + putrescine = S-methyl-5'-thioadenosine + spermidine + H(+) [RHEA:12721]
